Folate transport and metabolism - Mesobacillus subterraneus
KEGG pathway msut04981
Organism: Mesobacillus subterraneus (Prokaryotes > Bacteria > Bacilli > Mesobacillus)
The steps and any description are KEGG's general ones. This genome's genes are matched to them by orthology.
Class: Organismal Systems > Digestive system

Genes
- LC048_05315: 5-formyltetrahydrofolate cyclo-ligase [K01934; EC 6.3.3.2]
- LC048_07045: dihydrofolate reductase [K00287; EC 1.5.1.3]
- LC048_07040: thymidylate synthase [K00560; EC 2.1.1.45]
